Oxidoreductases: acting on the CH-NH group of donors (EC 1.5) in the metabolic network rhea_STAAN of Staphylococcus aureus (strain N315)

- pyrroline-5-carboxylate reductase: L-proline + NADP(+) <=> (S)-1-pyrroline-5-carboxylate + NADPH + 2 H(+) [generic compartment 1]. Genes: SA1334. EC 1.5.1.2
- pyrroline-5-carboxylate reductase: L-proline + NAD(+) <=> NADH + (S)-1-pyrroline-5-carboxylate + 2 H(+) [generic compartment 1]. Genes: SA1334. EC 1.5.1.2
- methylenetetrahydrofolate dehydrogenase (NADP(+)): (6R)-5,10-methylene-5,6,7,8-tetrahydrofolate + NADP(+) <=> (6R)-5,10-methenyltetrahydrofolate + NADPH [generic compartment 1]. Genes: SA0915. EC 1.5.1.5
- dihydrofolate reductase: (6S)-5,6,7,8-tetrahydrofolate + NADP(+) <=> NADPH + H(+) + 7,8-dihydrofolate [generic compartment 1]. Genes: SA1259. EC 1.5.1.3
